Pathway: Other glycan degradation - Planococcus versutus
KEGG pathway pll00511
Organism: Planococcus versutus (Prokaryotes > Bacteria > Bacilli > Planococcus)
Derived from the reference map by orthology, which does not show that the pathway is active here.
Class: Metabolism > Glycan biosynthesis and metabolism

Genes:
  I858_015095: hypothetical protein [K12373; EC 3.2.1.52]
